Nicotinate and nicotinamide metabolism in unclassified Parabacteroides (metagenomic species pangenome msp_0443)
Subsystem of Gut microbiome atlas model msp_0443, a genome-scale metabolic model of unclassified Parabacteroides (metagenomic species pangenome msp_0443). It holds 17 reactions.
The model file names no subsystems; reactions are grouped by the subsystem or pathway that their identifiers have in BiGG, VMH, KEGG or MetaCyc, so a group may be only a fragment of its pathway.

1. NAD+ phosphohydrolase, EC 3.6.1.22, 3.6.1.9
   H2O + NAD => AMP + Nicotinamide ribonucleotide  (cytosol)

2. ATP:nicotinamide-nucleotide adenylyltransferase, EC 2.7.7.1, 2.7.7.18
   ATP + Nicotinamide ribonucleotide <=> NAD + PPi  (cytosol)

3. Nicotinamide-D-ribonucleotide amidohydrolase, EC 3.5.1.42
   H2O + Nicotinamide ribonucleotide => NH3 + Nicotinate ribonucleotide  (cytosol)

4. Nicotinate D-ribonucleotide:pyrophosphate phosphoribosyltransferase, EC 2.4.2.11
   PPi + Nicotinate ribonucleotide <=> H+ + PRPP + Niacin  (cytosol)

5. Nicotinate-nucleotide:pyrophosphate phosphoribosyltransferase, EC 2.4.2.19
   CO2 + PPi + Nicotinate ribonucleotide <=> 2 H+ + PRPP + Quinolinate  (cytosol)

6. Nicotinate D-ribonucleoside:orthophosphate ribosyltransferase, EC 2.4.2.1
   Phosphate + Nicotinate D-ribonucleoside <=> Niacin + Ribose 1-phosphate  (cytosol)

7. N-Ribosylnicotinamide:orthophosphate ribosyltransferase, EC 2.4.2.1
   Phosphate + N-Ribosylnicotinamide <=> Nicotinamide + Ribose 1-phosphate  (cytosol)

8. ATP:nicotinamide-nucleotide adenylyltransferase, EC 2.7.7.1, 2.7.7.18
   ATP + Nicotinate ribonucleotide <=> PPi + Deamido-NAD  (cytosol)

9. Deamido-NAD+:L-glutamine amido-ligase (AMP-forming), EC 6.3.5.1
   H2O + ATP + L-Glutamine + Deamido-NAD => NAD + PPi + AMP + L-Glutamate  (cytosol)

10. Deamino-NAD+ nucleotidohydrolase, EC 3.6.1.9, 3.6.1.22
   H2O + Deamido-NAD => AMP + Nicotinate ribonucleotide  (cytosol)

11. Nicotinate D-ribonucleotide phosphohydrolase, EC 3.1.3.5
   H2O + Nicotinate ribonucleotide => Phosphate + H+ + Nicotinate D-ribonucleoside  (cytosol)

12. Nicotinamide ribonucleotide phosphohydrolase, EC 3.1.3.5
   H2O + Nicotinamide ribonucleotide => Phosphate + H+ + N-Ribosylnicotinamide  (cytosol)

13. ATP:NAD+ 2'-phosphotransferase, EC 2.7.1.23
   ATP + NAD => NADP + ADP  (cytosol)

14. L-aspartate oxidase, EC 1.4.3.16
   O2 + L-Aspartate => H2O2 + H+ + Iminoaspartate  (cytosol)

15. quinolinate synthase, EC 2.5.1.72
   Glycerone-phosphate + Iminoaspartate => 2 H2O + Phosphate + H+ + Quinolinate  (cytosol)

16. L-aspartate:NADP+ oxidoreductase (deaminating), EC 1.4.1.21
   NADP + L-Aspartate => NADPH + 2 H+ + Iminoaspartate  (cytosol)

17. L-aspartate:NAD+ oxidoreductase (deaminating), EC 1.4.1.21
   NAD + L-Aspartate => NADH + 2 H+ + Iminoaspartate  (cytosol)